Arginine biosynthesis - Metallosphaera javensis
KEGG pathway mjn00220
Organism: Metallosphaera javensis (Prokaryotes > Archaea > Thermoproteota > Metallosphaera)
Genes are placed on KEGG's reference pathway by orthology. The organism may not use every step.
Class: Metabolism > Amino acid metabolism

## Ornithine biosynthesis, mediated by LysW, glutamate => ornithine (module M00763, complete in this genome)
1) L-Glutamate => LysW-L-glutamate. L-Glutamate + alpha-Aminoadipate carrier protein LysW + ATP <=> LysW-L-glutamate + ADP + Orthophosphate (R10929, EC 6.3.2.60). Catalysed by glutamate---[amino group carrier protein] ligase: MjAS7_0291.
2) LysW-L-glutamate => LysW-L-glutamyl 5-phosphate. LysW-L-glutamate + ATP <=> LysW-L-glutamyl 5-phosphate + ADP (R10930, EC 2.7.2.19). Catalysed by [amino group carrier protein]-L-2-aminoadipate/L-glutamate 6-kinase: MjAS7_0748.
3) LysW-L-glutamyl 5-phosphate => LysW-L-glutamate 5-semialdehyde. LysW-L-glutamyl 5-phosphate + NADPH + H+ <=> LysW-L-glutamate 5-semialdehyde + NADP+ + Orthophosphate (R10931, EC 1.2.1.106). Catalysed by [amino group carrier protein]-6-phospho-L-2-aminoadipate/5-phospho-L-glutamate reductase: MjAS7_0747.
4) LysW-L-glutamate 5-semialdehyde => LysW-L-ornithine. LysW-L-glutamate 5-semialdehyde + L-Glutamate <=> LysW-L-ornithine + 2-Oxoglutarate (R10932, EC 2.6.1.-). Catalysed by [amino-group carrier protein]-gamma-(L-lysyl/L-ornithyl)-L-glutamate aminotransferase: MjAS7_0752.
5) LysW-L-ornithine => L-Ornithine. LysW-L-ornithine + H2O <=> L-Ornithine + alpha-Aminoadipate carrier protein LysW (R10933, EC 3.5.1.132). Catalysed by [amino group carrier protein]-lysine/ornithine hydrolase: MjAS7_0753.

## Arginine biosynthesis, ornithine => arginine (module M00844, complete in this genome)
1) Carbamoyl phosphate + L-Ornithine => L-Citrulline. Carbamoyl phosphate + L-Ornithine <=> Orthophosphate + L-Citrulline (R01398, EC 2.1.3.3). Catalysed by ornithine carbamoyltransferase: MjAS7_2828.
2) L-Citrulline + L-Aspartate => N-(L-Arginino)succinate. ATP + L-Citrulline + L-Aspartate <=> AMP + Diphosphate + N-(L-Arginino)succinate (R01954, EC 6.3.4.5). Catalysed by argininosuccinate synthase: MjAS7_0287.
3) N-(L-Arginino)succinate => L-Arginine + Fumarate. N-(L-Arginino)succinate <=> Fumarate + L-Arginine (R01086, EC 4.3.2.1). Catalysed by argininosuccinate lyase: MjAS7_0288.

## Ornithine-ammonia cycle (module M00978, partly present)
1) Ammonia => L-Glutamine. ATP + L-Glutamate + Ammonia <=> ADP + Orthophosphate + L-Glutamine (R00253, EC 6.3.1.2). Catalysed by glutamine synthetase: MjAS7_1362, MjAS7_2723.
2) L-Glutamine => Carbamoyl phosphate. 2 ATP + L-Glutamine + HCO3- + H2O <=> 2 ADP + Orthophosphate + L-Glutamate + Carbamoyl phosphate (R00575, EC 6.3.5.5). Catalysed by carbamoyl-phosphate synthase large subunit: MjAS7_0290; carbamoyl-phosphate synthase small subunit: MjAS7_0289.
3) Carbamoyl phosphate => L-Citrulline. Reaction R01398 (MjAS7_2828), as in step 1 of module M00844.
4) L-Citrulline => N-(L-Arginino)succinate. Reaction R01954 (MjAS7_0287), as in step 2 of module M00844.
5) N-(L-Arginino)succinate => L-Arginine. Reaction R01086 (MjAS7_0288), as in step 3 of module M00844.
6) L-Arginine => CO2 + Ammonia. Reaction R13308. No gene is listed for this step.

## Further reactions
  L-Glutamate <=> Ammonia. L-Glutamate + NAD+ + H2O <=> 2-Oxoglutarate + Ammonia + NADH + H+ (R00243, EC 1.4.1.3). Catalysed by glutamate dehydrogenase (NAD(P)+): MjAS7_0377.
  L-Glutamate <=> Ammonia. L-Glutamate + NADP+ + H2O <=> 2-Oxoglutarate + Ammonia + NADPH + H+ (R00248, EC 1.4.1.3). Catalysed by glutamate dehydrogenase (NAD(P)+): MjAS7_0377.
  L-Arginine <=> L-Citrulline. L-Arginine + H2O <=> L-Citrulline + Ammonia (R00552, EC 3.5.3.6). Catalysed by arginine deiminase: MjAS7_1698.
  L-Glutamine => Ammonia. L-Glutamine + H2O <=> L-Glutamate + Ammonia (R00256, EC 3.5.1.2, 6.3.5.5). Catalysed by carbamoyl-phosphate synthase large subunit: MjAS7_0290; carbamoyl-phosphate synthase small subunit: MjAS7_0289; phosphoribosylformylglycinamidine synthase subunit PurQ / glutaminase: MjAS7_0279.
  Urea => Ammonia + HCO3-. Urea + 2 H2O <=> HCO3- + 2 Ammonia (R13420, EC 3.5.1.5). Catalysed by urease subunit alpha: MjAS7_1708; urease subunit gamma/beta: MjAS7_1709.
  2-Oxoglutarate => L-Glutamate. L-Aspartate + 2-Oxoglutarate <=> Oxaloacetate + L-Glutamate (R00355, EC 2.6.1.1). Catalysed by aspartate aminotransferase: MjAS7_2809.

## Other genes on the map
  MjAS7_0750: alpha-aminoadipate/glutamate carrier protein LysW [K05826]

## Modules complete in this genome
  Ornithine biosynthesis, mediated by LysW, glutamate => ornithine (M00763)
  Arginine biosynthesis, ornithine => arginine (M00844)
